Pathway: Carbapenem biosynthesis - Sulfurimonas denitrificans
KEGG pathway tdn00332
Organism: Sulfurimonas denitrificans (Prokaryotes > Bacteria > Campylobacterota > Sulfurimonas)
Derived from the reference map by orthology, which does not show that the pathway is active here.
Class: Metabolism > Biosynthesis of other secondary metabolites

Carbapenems are broad-spectrum beta-lactam antibiotics, which are often considered as the antibiotics of last resort. A naturally occurring carbapenem, thienamycin, was first discovered in Streptomyces cattleya. This diagram shows how a simple carbapenem, carbapenem-3-carboxylate, is synthesized from malonyl-CoA and pyrroline-5-carboxylate. For structurally complex carbapenems, such as thienamycin, olivanic acid, epi-thienamycin and carbapenems of the OA-6129 group, uncertainty remains about the mechanism and timing for the inversion of the C-5 carbapenam bridgehead, the desaturation of the C-2/C-3 bond and the attachment of the C-2 and C-6 side chains.

Reactions:
* L-Glutamate => L-Glutamyl 5-phosphate. ATP + L-Glutamate <=> ADP + L-Glutamyl 5-phosphate (R00239, EC 2.7.2.11). Catalysed by glutamate 5-kinase: Suden_1413, Suden_1684.
* L-Glutamyl 5-phosphate => L-Glutamate 5-semialdehyde. L-Glutamate 5-semialdehyde + Orthophosphate + NADP+ <=> L-Glutamyl 5-phosphate + NADPH + H+ (R03313, EC 1.2.1.41). Catalysed by glutamate-5-semialdehyde dehydrogenase: Suden_0792.
